A KEGG organism pathway
Organism: Pseudanabaena galeata (Prokaryotes > Bacteria > Cyanobacteriota > Pseudanabaena)
The steps and any description are KEGG's general ones. This genome's genes are matched to them by orthology.
Only part of this genome's gene assignments is listed here.

Reactions
  UDP-N-acetyl-alpha-D-glucosamine => UDP-N-acetyl-3-(1-carboxyvinyl)-D-glucosamine. Phosphoenolpyruvate + UDP-N-acetyl-alpha-D-glucosamine <=> UDP-N-acetyl-3-(1-carboxyvinyl)-D-glucosamine + Orthophosphate (R00660, EC 2.5.1.7). Catalysed by UDP-N-acetylglucosamine 1-carboxyvinyltransferase: murA (OA858_08245).
  UDP-N-acetyl-3-(1-carboxyvinyl)-D-glucosamine => UDP-N-acetylmuramate. UDP-N-acetylmuramate + NAD+ <=> UDP-N-acetyl-3-(1-carboxyvinyl)-D-glucosamine + NADH + H+ (R03191, EC 1.3.1.98). Catalysed by UDP-N-acetylmuramate dehydrogenase: murB (OA858_15375).
  UDP-N-acetylmuramate => UDP-N-acetylmuramoyl-L-alanine. ATP + UDP-N-acetylmuramate + L-Alanine <=> ADP + Orthophosphate + UDP-N-acetylmuramoyl-L-alanine (R03193, EC 6.3.2.8). Catalysed by UDP-N-acetylmuramate--alanine ligase: murC (OA858_15380).
  UDP-N-acetylmuramoyl-L-alanine => UDP-N-acetylmuramoyl-L-alanyl-D-glutamate. ATP + UDP-N-acetylmuramoyl-L-alanine + D-Glutamate <=> ADP + Orthophosphate + UDP-N-acetylmuramoyl-L-alanyl-D-glutamate (R02783, EC 6.3.2.9). Catalysed by UDP-N-acetylmuramoylalanine--D-glutamate ligase: murD (OA858_09035).
  UDP-N-acetylmuramoyl-L-alanyl-gamma-D-glutamyl-L-lysine + D-Alanyl-D-alanine => UDPMurNAc(oyl-L-Ala-D-gamma-Glu-L-Lys-D-Ala-D-Ala). ATP + UDP-N-acetylmuramoyl-L-alanyl-gamma-D-glutamyl-L-lysine + D-Alanyl-D-alanine <=> ADP + Orthophosphate + UDPMurNAc(oyl-L-Ala-D-gamma-Glu-L-Lys-D-Ala-D-Ala) (R04573, EC 6.3.2.10). Catalysed by UDP-N-acetylmuramoyl-tripeptide--D-alanyl-D-alanine ligase: murF (OA858_07730).
  UDPMurNAc(oyl-L-Ala-D-gamma-Glu-L-Lys-D-Ala-D-Ala) + di-trans,poly-cis-Undecaprenyl phosphate => MurAc(oyl-L-Ala-D-gamma-Glu-L-Lys-D-Ala-D-Ala)-diphospho-undecaprenol. UDPMurNAc(oyl-L-Ala-D-gamma-Glu-L-Lys-D-Ala-D-Ala) + di-trans,poly-cis-Undecaprenyl phosphate <=> UMP + MurAc(oyl-L-Ala-D-gamma-Glu-L-Lys-D-Ala-D-Ala)-diphospho-undecaprenol (R05629, EC 2.7.8.13). Catalysed by phospho-N-acetylmuramoyl-pentapeptide-transferase: mraY (OA858_20015).
  UDP-N-acetylmuramoyl-L-alanyl-gamma-D-glutamyl-meso-2,6-diaminopimelate + D-Alanyl-D-alanine => UDP-N-acetylmuramoyl-L-alanyl-D-glutamyl-6-carboxy-L-lysyl-D-alanyl-D-alanine. ATP + UDP-N-acetylmuramoyl-L-alanyl-gamma-D-glutamyl-meso-2,6-diaminopimelate + D-Alanyl-D-alanine <=> ADP + Orthophosphate + UDP-N-acetylmuramoyl-L-alanyl-D-glutamyl-6-carboxy-L-lysyl-D-alanyl-D-alanine (R04617, EC 6.3.2.10). Catalysed by UDP-N-acetylmuramoyl-tripeptide--D-alanyl-D-alanine ligase: murF.
  UDP-N-acetylmuramoyl-L-alanyl-D-glutamyl-6-carboxy-L-lysyl-D-alanyl-D-alanine + di-trans,poly-cis-Undecaprenyl phosphate => Undecaprenyl-diphospho-N-acetylmuramoyl-L-alanyl-D-glutamyl-meso-2,6-diaminopimeloyl-D-alanyl-D-alanine. UDP-N-acetylmuramoyl-L-alanyl-D-glutamyl-6-carboxy-L-lysyl-D-alanyl-D-alanine + di-trans,poly-cis-Undecaprenyl phosphate <=> UMP + Undecaprenyl-diphospho-N-acetylmuramoyl-L-alanyl-D-glutamyl-meso-2,6-diaminopimeloyl-D-alanyl-D-alanine (R05630, EC 2.7.8.13). Catalysed by phospho-N-acetylmuramoyl-pentapeptide-transferase: mraY.
  UDP-N-acetyl-3-(1-carboxyvinyl)-D-glucosamine => UDP-N-acetylmuramate. UDP-N-acetylmuramate + NADP+ <=> UDP-N-acetyl-3-(1-carboxyvinyl)-D-glucosamine + NADPH + H+ (R03192, EC 1.3.1.98). Catalysed by UDP-N-acetylmuramate dehydrogenase: murB.
  trans,trans-Farnesyl diphosphate => di-trans,poly-cis-Undecaprenyl diphosphate. trans,trans-Farnesyl diphosphate + 8 Isopentenyl diphosphate <=> di-trans,poly-cis-Undecaprenyl diphosphate + 8 Diphosphate (R06447, EC 2.5.1.31). Catalysed by undecaprenyl diphosphate synthase: uppS (OA858_21670).

Other genes on the map
  mrdA (OA858_10380): penicillin-binding protein 2 [K05515; EC 3.4.16.4]
  rodA (OA858_21590): peptidoglycan glycosyltransferase [K05837; EC 2.4.99.28]
  OA858_00840: D-alanyl-D-alanine carboxypeptidase family protein [K07260; EC 3.4.17.14]

This pathway is Peptidoglycan biosynthesis - Pseudanabaena galeata.
KEGG pathway pgx00550
Class: Metabolism > Glycan biosynthesis and metabolism
